Hopanoid biosynthesis in Komagataeibacter melaceti

Class: Secondary metabolite biosynthesis. Proteins placed by automatic annotation (unreviewed entries).

Other members. Genes: shc (DY926_03655, A0A371Z2W7)
